Organism: Afipia massiliensis. Proteins placed by automatic annotation (unreviewed entries).

Member: glycine hydroxymethyltransferase (EC 2.1.2.1); D-alanine 2-hydroxymethyltransferase (EC 2.1.2.7). Genes: glyA (YH63_016405, A0A4U6BUN3)
  (6R)-5,10-methylene-5,6,7,8-tetrahydrofolate + glycine + H2O = (6S)-5,6,7,8-tetrahydrofolate + L-serine [RHEA:15481]
  (6R)-5,10-methylene-5,6,7,8-tetrahydrofolate + D-alanine + H2O = 2-methylserine + (6S)-5,6,7,8-tetrahydrofolate [RHEA:10064]
Member: methylenetetrahydrofolate reductase (NADH) (EC 1.5.1.54); methylenetetrahydrofolate reductase [NAD(P)H] (EC 1.5.1.20). Genes: metF (YH63_004495, A0A4U6BKF7)
  (6S)-5-methyl-5,6,7,8-tetrahydrofolate + NAD(+) = (6R)-5,10-methylene-5,6,7,8-tetrahydrofolate + NADH + H(+) [RHEA:19821]
Member: methylenetetrahydrofolate dehydrogenase (NADP(+)) (EC 1.5.1.5); methenyltetrahydrofolate cyclohydrolase (EC 3.5.4.9). Genes: folD (YH63_007045, A0A4U6BLR6)
  (6R)-5,10-methylene-5,6,7,8-tetrahydrofolate + NADP(+) = (6R)-5,10-methenyltetrahydrofolate + NADPH [RHEA:22812]
  (6R)-5,10-methenyltetrahydrofolate + H2O = (6R)-10-formyltetrahydrofolate + H(+) [RHEA:23700]

Pathway: tetrahydrofolate interconversion (one-carbon metabolism) in Afipia massiliensis.
